L-glutamate biosynthesis V

Organism: Zea mays CML52
Source: MaizeGDB_E2P2_CML52 E2P2 pathway table (computationally predicted pathway/genome database)

Reactions in order:
1. 2 L-glutamate + 2 oxidized ferredoxin [iron-sulfur] cluster <=> 2-oxoglutarate + L-glutamine + 2 reduced ferredoxin [iron-sulfur] cluster + 2 H+ (EC 1.4.7.1; GLUTAMATE-SYNTHASE-FERREDOXIN-RXN)
   enzyme: glutamate synthase (ferredoxin), encoded by Zm00019ab317500

Genes (1): Zm00019ab317500

Identifier: PWY-4341
Pathway class: L-glutamate Biosynthesis
Evidence in the reference record: computational

Summary (from the reference record of this pathway):
Glutamate synthase (glutamine-oxoglutarate aminotransferase, GOGAT) is an important enzyme involved in ammonia (nitrogen) assimilation. Arabidopsis, like many other plants, has both NADH-dependent and Ferredoxin-dependent GOGAT (Fd-GOGAT). The ferredoxin-dependent GOGAT is the predominant form found in Arabidopsis. There are two genes in Arabidopsis encoding Fd-GOGAT. GLU1 is primarily expressed in the leaves and its expression is induced by light and sucrose, whereas GLU2 is preferentially expressed in roots. GLU1 plays a major role in assimilating the large amount of ammonia released from photorespiration and is also involved in primary nitrogen assimilation in leaves. GLU2 may be involved in primary nitrogen assimilation in roots.
